Organism: Ruegeria marisrubri. Proteins placed by automatic annotation (unreviewed entries).

Member: phosphatidylglycerol--prolipoprotein diacylglyceryl transferase (EC 2.5.1.145). Genes: lgt (AVO45_14885, A0A0X3TC54)
  L-cysteinyl-[prolipoprotein] + a 1,2-diacyl-sn-glycero-3-phospho-(1'-sn-glycerol) = an S-1,2-diacyl-sn-glyceryl-L-cysteinyl-[prolipoprotein] + sn-glycerol 1-phosphate + H(+) [RHEA:56712]

Pathway: lipoprotein biosynthesis (diacylglyceryl transfer) (protein modification) in Ruegeria marisrubri.
